MapMan bin: External stimuli response > drought > stomatal closure signalling
Species: Prasinoderma coloniale
Database: MapMan bin assignment (PLAZA 5.0)
Identifier: 26.5.1
Parent bin: External stimuli response > drought
Child terms with annotated genes: External stimuli response > drought > stomatal closure signalling > histone methylase (CAU1/PRMT5) (1)

External stimuli response > drought > stomatal closure signalling > histone methylase (CAU1/PRMT5) (1):
- PRCOL_00000397
